Organism: Peucedramus taeniatus. Proteins placed by automatic annotation (unreviewed entries).

Member: N-acylneuraminate cytidylyltransferase (EC 2.7.7.43). Genes: Cmas (PEUTAE_R05657, A0A852FLV4)
  an N-acylneuraminate + CTP = a CMP-N-acyl-beta-neuraminate + diphosphate [RHEA:11344]

Pathway: N-acetylneuraminate metabolism (amino-sugar metabolism) in Peucedramus taeniatus.
